One subsystem of AGORA2 Staphylococcus arlettae CVD059, a genome-scale metabolic model of Staphylococcus arlettae CVD059, version 2.01: 23 reactions and 25 genes.

1. aconitase (half-reaction A, Citrate hydro-lyase), EC 4.2.1.3
   Citrate <=> cis-Aconitate + H2O  (cytosol)
   Genes: g.25560.CDS.2101 and unknown gene

2. aconitase (half-reaction B, Isocitrate hydro-lyase), EC 4.2.1.3
   cis-Aconitate + H2O <=> Isocitrate  (cytosol)
   Genes: g.25560.CDS.2101 and unknown gene

3. Isocitrate Dehydrogenase (NADP), EC 1.1.1.42
   Isocitrate + NADP+ => 2-Oxoglutarate + CO2 + NADPH  (cytosol)
   Genes: 1212545.3.1500_7.peg

4. 2-oxoglutarate synthase (rev), EC 1.2.7.3
   CO2 + Reduced ferredoxin + Succinyl-CoA <=> 2-Oxoglutarate + CoA + Oxidized ferredoxin + H+  (cytosol)
   Genes: 1212545.3.2307_14.peg or 1212545.3.2308_14.peg or 1212545.3.2309_15.peg

5. 2-oxoglutarate dehydrogenase, EC 1.2.4.2
   2-Oxoglutarate + H+ + Thiamine diphosphate => 3-Carboxy-1-hydroxypropyl-ThPP + CO2  (cytosol)
   Genes: 1212545.3.2449_12.peg or 1212545.3.2450_11.peg

6. 3-Carboxy-1-hydroxypropyl-ThPP:lipoamide, EC 1.2.4.2
   3-Carboxy-1-hydroxypropyl-ThPP + lipoamide <=> S-Succinyldihydrolipoamide + Thiamine diphosphate  (cytosol)
   Genes: 1212545.3.2449_12.peg or 1212545.3.2450_11.peg

7. Oxaloacetate synthase, reversible, EC 2.3.3.1, 2.3.3.3, 4.1.3.7
   Citrate + CoA + H+ <=> Acetyl-CoA + H2O + Oxaloacetate  (cytosol)
   Genes: 1212545.3.1499.peg

8. Malate Dehydrogenase, EC 1.1.1.299, 1.1.1.37
   L-malate + NAD+ <=> H+ + NADH + Oxaloacetate  (cytosol)
   Genes: 1212545.3.133_38.peg

9. ITP oxaloacetate carboxy lyase adding ITP phosphoenolpyruvate forming, irreversible
   ITP(3-) + Oxaloacetate => CO2 + IDP(3-) + Phosphoenolpyruvate  (cytosol)
   Genes: g.25560.CDS.2204

10. phosphoenolpyruvate carboxykinase, EC 4.1.1.49
   ATP + Oxaloacetate => ADP + CO2 + Phosphoenolpyruvate  (cytosol)
   Genes: 1212545.3.1817_20.peg

11. succinate dehyrdogenase, EC 1.3.99.1
   FADH2 + Ubiquinone-8 <=> FAD + Ubiquinol-8  (cytosol)
   Genes: (g.25560.CDS.2279 and g.25560.CDS.2351) or g.25560.CDS.2140

12. fumarate reductase, EC 1.3.99.1
   Fumarate + Menaquinol 8 => Menaquinone 8 + Succinate  (cytosol)
   Genes: 1212545.3.2173_22.peg or 1212545.3.2174_23.peg

13. Malate dehydrogenase (menaquinone 8 as acceptor), EC 1.1.5.4
   L-malate + Menaquinone 8 => Menaquinol 8 + Oxaloacetate  (cytosol)
   Genes: 1212545.3.1135_40.peg or 1212545.3.300_40.peg

14. succinate dehydrogenase (irreversible) (menaquinone8)
   Menaquinone 8 + Succinate => Fumarate + Menaquinol 8  (cytosol)
   Genes: 1212545.3.2172_32.peg

15. fumarate reductase, EC 1.3.99.1
   2-Demethylmenaquinol 8 + Fumarate => 2-Demethylmenaquinone 8 + Succinate  (cytosol)
   Genes: 1212545.3.2173_22.peg or 1212545.3.2174_23.peg

16. succinate dehydrogenase, EC 1.3.5.2
   FAD + Succinate <=> FADH2 + Fumarate  (cytosol)
   Genes: (g.25560.CDS.2279 and g.25560.CDS.2140 and g.25560.CDS.2351) or g.25560.CDS.1579

17. fumarate reductase, EC 1.3.99.1
   Fumarate + Ubiquinol-8 => Ubiquinone-8 + Succinate  (cytosol)

18. succinate dehydrogenase (irreversible), EC 1.3.5.2
   Ubiquinone-8 + Succinate => Fumarate + Ubiquinol-8  (cytosol)
   Genes: 1212545.3.2172_32.peg

19. Fumarase, EC 4.2.1.2
   Fumarate + H2O <=> L-malate  (cytosol)
   Genes: 1212545.3.436_36.peg

20. (S)-Malate:FAD oxidoreductase, irreversible
   FAD + L-malate => FADH2 + Oxaloacetate  (cytosol)
   Genes: g.25560.CDS.229 or g.25560.CDS.1453

21. Malate dehydrogenase (ubiquinone 8 as acceptor), EC 1.1.5.4
   L-malate + Ubiquinone-8 => Oxaloacetate + Ubiquinol-8  (cytosol)
   Genes: 1212545.3.1135_40.peg or 1212545.3.300_40.peg

22. succinyl-CoA synthetase (ADP-forming), EC 6.2.1.5
   ATP + CoA + Succinate <=> ADP + phosphate + Succinyl-CoA  (cytosol)
   Genes: 1212545.3.2260_21.peg or 1212545.3.2261_20.peg

23. succinyl-CoA:enzyme N6-(dihydrolipoyl)lysine S-succinyltransferase, irreversible
   dihydrolipoamide + Succinyl-CoA => S-Succinyldihydrolipoamide + CoA  (cytosol)
   Genes: 1212545.3.2449_12.peg or 1212545.3.2450_11.peg

Genes: 1212545.3.2449_12.peg, 1212545.3.2450_11.peg, g.25560.CDS.2101, 1212545.3.2173_22.peg, 1212545.3.2174_23.peg, 1212545.3.436_36.peg, 1212545.3.1500_7.peg, g.25560.CDS.229, g.25560.CDS.1453, 1212545.3.133_38.peg, 1212545.3.1135_40.peg, 1212545.3.300_40.peg, g.25560.CDS.2204, 1212545.3.1499.peg, 1212545.3.2307_14.peg, 1212545.3.2308_14.peg, 1212545.3.2309_15.peg, 1212545.3.1817_20.peg, g.25560.CDS.2279, g.25560.CDS.2140, g.25560.CDS.2351, g.25560.CDS.1579, 1212545.3.2172_32.peg, 1212545.3.2260_21.peg, 1212545.3.2261_20.peg

Subsystem: Citric acid cycle